# Adherens junction - Anas platyrhynchos (mallard)
KEGG pathway apla04520
Organism: Anas platyrhynchos (mallard) (Eukaryotes > Animals > Birds > Anseriformes)
Genes are placed on KEGG's reference pathway by orthology. The organism may not use every step.
Class: Cellular Processes > Cellular community - eukaryotes

Interactions and regulation (reference wiring, genes placed by orthology)
* NECTIN1/NECTIN3 binds NECTIN1/NECTIN3.
* NECTIN1/NECTIN3 activates PARD3.
* NECTIN1/NECTIN3 acts indirectly on SRC.
* SRC activates FARP2 by phosphorylation.
* SRC acts indirectly on RAC1/RAC2/RAC3.
* FARP2 activates CDC42.
* CDC42 activates WASL and IQGAP1.
* CDC42 acts indirectly on RAC1/RAC2/RAC3.
* WASL activates ACTB/ACTG1/101792739 [ACTB_G1].
* ACTB/ACTG1/101792739 [ACTB_G1] binds ACTN1/ACTN4, VCL, TJP1 and CTNNA3/CTNNA2/CTNNA1.
* ACTN1/ACTN4 binds LMO7 and SSX2IP.
* LMO7 binds AFDN.
* AFDN binds NECTIN1/NECTIN3.
* AFDN activates ACTB/ACTG1/101792739 [ACTB_G1].
* SSX2IP binds AFDN.
* CTNNA3/CTNNA2/CTNNA1 binds ACTN1/ACTN4, VCL and CTNNB1.
* VCL binds SORBS1.
* SORBS1 binds AFDN.
* IQGAP1 activates ACTB/ACTG1/101792739 [ACTB_G1].
* RAC1/RAC2/RAC3 activates IQGAP1 and the complex of WASF2 group (WASF2, WASF1, WASF3, 101797872 [WASF3]) + BAIAP2.
* The complex of WASF2 group + BAIAP2 activates ACTB/ACTG1/101792739 [ACTB_G1].
* CTNND1 activates RAC1 group (RAC1, CDC42, RAC2, RAC3).
* RAC1 group inhibits IQGAP1.
* ACP1 activates CTNNB1 by dephosphorylation.
* PTPRM activates CTNNB1 and CTNND1 by dephosphorylation.
* CDH1 binds CDH1 and CTNNB1.
* CSNK2A1/CSNK2A2 activates CTNNB1 by phosphorylation.
* RHOA activates ACTB/ACTG1/101792739 [ACTB_G1].
* PTPRB activates CTNNB1 by dephosphorylation.
* PTPRF activates CTNNB1 by dephosphorylation.
* PTPN1 activates CTNNB1 by dephosphorylation.
* PTPN6 activates CTNND1 by dephosphorylation.
* PTPRJ activates CTNND1 by dephosphorylation.
* CTNND1 inhibits RHOA.
* TCF7 group (TCF7, TCF7L1, TCF7L2, LEF1) binds CTNNB1.
* IGF1R inhibits CTNNB1 by phosphorylation.
* CTNNB1 activates CTNNB1.
* CDH1 dissociates from CDH1 and CTNNB1.
* IQGAP1 inhibits CTNNB1.
* SRC inhibits CTNNB1 by phosphorylation.
* YES1 inhibits CTNND1 by phosphorylation.
* YES1 activates FYN and FER by phosphorylation.
* FER inhibits CTNNB1 and CTNND1 by phosphorylation.
* FYN inhibits CTNNB1 and CTNND1 by phosphorylation.
* CTNNA3/CTNNA2/CTNNA1 dissociates from CTNNB1 and ACTB/ACTG1/101792739 [ACTB_G1].
* CTNNA3/CTNNA2/CTNNA1 binds TJP1 and AFDN.
* ACTB/ACTG1/101792739 [ACTB_G1] binds AFDN.
* CDH5 binds CDH5.
* CDH5 binds CTNNB1.
* MET inhibits CTNND1 and CTNNB1 by phosphorylation.
* EGFR inhibits CTNND1 and CTNNB1 by phosphorylation.
* EGFR acts indirectly on MAPK1.
* MAPK1 acts indirectly on SNAI2.
* FGFR1 acts indirectly on SNAI1.
* TGFBR2 group (TGFBR2, TGFBR1, 101801641 [TGFBR2], 119716123 [TGFBR1]) acts indirectly on SNAI1 and the complex of SMAD4/119713770 [SMAD4] + SMAD3.
* HEG1 binds KRIT1.
* KRIT1 binds RAP1A/RAP1B.
* RAP1A/RAP1B binds RADIL.
* SMURF2/SMURF1 inhibits RHOA by ubiquitination.
* RHOA activates ROCK1/ROCK2.
* ROCK1/ROCK2 activates MYL2 group (MYL2, MYL9, MYL10, 101795371 [MYL12], 113842832 [MYL12]) by phosphorylation.
* ARHGAP29 inhibits RHOA.
* MAP3K7 activates NLK by phosphorylation.

Genes
* NECTIN1 (101803057): nectin-1 isoform X2 [K06081]
* NECTIN3 (101803384): nectin-3 isoform X1 [K06592]
* PARD3 (101792870): LOW QUALITY PROTEIN: partitioning defective 3 homolog [K04237]
* SRC (101797249): LOW QUALITY PROTEIN: proto-oncogene tyrosine-protein kinase Src [K05704; EC 2.7.10.2]
* FARP2 (101802206): FERM, ARHGEF and pleckstrin domain-containing protein 2 [K06082]
* CDC42 (101791907): cell division control protein 42 homolog isoform X1 [K04393]
* RAC1 (101801980): ras-related C3 botulinum toxin substrate 1 isoform X3 [K04392]
* RAC2 (101790794): ras-related C3 botulinum toxin substrate 2 [K07860]
* RAC3 (101794915): ras-related C3 botulinum toxin substrate 3 isoform X1 [K07861]
* WASL (101797340): neural Wiskott-Aldrich syndrome protein isoform X1 [K23612]
* IQGAP1 (101789617): ras GTPase-activating-like protein IQGAP1 isoform X1 [K16848]
* BAIAP2 (119713160): brain-specific angiogenesis inhibitor 1-associated protein 2 isoform X1 [K05627]
* WASF1 (101790467): wiskott-Aldrich syndrome protein family member 1 isoform X1 [K05753]
* WASF2 (101793411): wiskott-Aldrich syndrome protein family member 2 [K05748]
* 101797872: wiskott-Aldrich syndrome protein family member 3 [K06083]
* WASF3 (101802693): wiskott-Aldrich syndrome protein family member 3 isoform X1 [K06083]
* AFDN (101799402): afadin isoform X12 [K05702]
* LMO7 (101793374): LIM domain only protein 7 isoform X5 [K06084]
* SSX2IP (101798456): afadin- and alpha-actinin-binding protein isoform X2 [K06085]
* SORBS1 (101800303): sorbin and SH3 domain-containing protein 1 isoform X37 [K06086]
* ACTN1 (101795217): alpha-actinin-1 isoform X1 [K05699]
* ACTN4 (119714260): alpha-actinin-4 isoform X1 [K05699]
* VCL (101801443): vinculin isoform X1 [K05700]
* TJP1 (101791291): tight junction protein ZO-1 isoform X1 [K05701]
* CDH1 (101794572): cadherin-1 [K05689]
* CTNND1 (101800067): catenin delta-1 isoform X1 [K05690]
* CTNNB1 (101805265): catenin beta-1 [K02105]
* CTNNA3 (101799950): catenin alpha-3 isoform X2 [K05691]
* CTNNA2 (101805434): catenin alpha-2 isoform X1 [K05691]
* CTNNA1 (101796565): catenin alpha-1 isoform X2 [K05691]
* ACTB (101800437): actin, cytoplasmic 1 [K05692]
* ACTG1 (119713181): LOW QUALITY PROTEIN: actin, cytoplasmic 2 [K05692]
* 101792739: actin, cytoplasmic type 5 [K05692]
* RHOA (101797910): transforming protein RhoA [K04513]
* ACP1 (101794051): low molecular weight phosphotyrosine protein phosphatase isoform X1 [K14394; EC 3.1.3.2, 3.1.3.48]
* PTPRM (101803609): receptor-type tyrosine-protein phosphatase mu isoform X11 [K05693; EC 3.1.3.48]
* PTPRB (101793227): receptor-type tyrosine-protein phosphatase beta isoform X1 [K05694; EC 3.1.3.48]
* PTPRF (101796349): receptor-type tyrosine-protein phosphatase F isoform X1 [K05695; EC 3.1.3.48]
* PTPN1 (101801370): LOW QUALITY PROTEIN: tyrosine-protein phosphatase non-receptor type 1 [K05696; EC 3.1.3.48]
* PTPN6 (101791271): tyrosine-protein phosphatase non-receptor type 6 isoform X1 [K05697; EC 3.1.3.48]
* PTPRJ (101802267): receptor-type tyrosine-protein phosphatase eta isoform X1 [K05698; EC 3.1.3.48]
* CSNK2A1 (101804286): casein kinase II subunit alpha [K03097; EC 2.7.11.1]
* CSNK2A2 (101794550): casein kinase II subunit alpha' isoform X1 [K03097; EC 2.7.11.1]
* TCF7 (101803610): transcription factor 7 isoform X1 [K02620]
* TCF7L1 (101801135): transcription factor 7-like 1 isoform X1 [K04490]
* TCF7L2 (101790790): transcription factor 7-like 2 isoform X3 [K04491]
* LEF1 (101792052): lymphoid enhancer-binding factor 1 isoform X1 [K04492]
* IGF1R (101802018): insulin-like growth factor 1 receptor isoform X1 [K05087; EC 2.7.10.1]
* INSR (101795803): insulin receptor [K04527; EC 2.7.10.1]
* MET (101801559): hepatocyte growth factor receptor [K05099; EC 2.7.10.1]
* EGFR (101797830): epidermal growth factor receptor isoform X1 [K04361; EC 2.7.10.1]
* FGFR1 (119713481): fibroblast growth factor receptor 1 isoform X1 [K04362; EC 2.7.10.1]
* FER (101792421): tyrosine-protein kinase Fer isoform X1 [K08889; EC 2.7.10.2]
* FYN (101799525): tyrosine-protein kinase Fyn isoform X1 [K05703; EC 2.7.10.2]
* YES1 (101796965): tyrosine-protein kinase Yes [K05705; EC 2.7.10.2]
* MAPK1 (101800319): mitogen-activated protein kinase 1 [K04371; EC 2.7.11.24]
* SNAI2 (101804065): zinc finger protein SNAI2 [K05706]
* SNAI1 (101799544): zinc finger protein SNAI1 [K05707]
* TGFBR1 (101805328): TGF-beta receptor type-1 isoform X1 [K04674; EC 2.7.11.30]
* 119716123: TGF-beta receptor type-1 [K04674; EC 2.7.11.30]
* TGFBR2 (101794795): TGF-beta receptor type-2 isoform X1 [K04388; EC 2.7.11.30]
* 101801641: LOW QUALITY PROTEIN: TGF-beta receptor type-2-like [K04388; EC 2.7.11.30]
* SMAD3 (101801230): mothers against decapentaplegic homolog 3 isoform X2 [K23605]
* SMAD4 (101805274): mothers against decapentaplegic homolog 4 [K04501]
* 119713770: mothers against decapentaplegic homolog 4-like isoform X1 [K04501]
* EP300 (101796241): histone acetyltransferase p300 [K04498; EC 2.3.1.48]
* CREBBP (101800809): LOW QUALITY PROTEIN: CREB-binding protein [K04498; EC 2.3.1.48]
* MAP3K7 (101800996): LOW QUALITY PROTEIN: mitogen-activated protein kinase kinase kinase 7 [K04427; EC 2.7.11.25]
* NLK (101804891): serine/threonine-protein kinase NLK isoform X1 [K04468; EC 2.7.11.24]
* CDH5 (101793216): cadherin-5 isoform X3 [K06533]
* HEG1 (101796549): protein HEG homolog 1 isoform X1 [K24472]
* KRIT1 (101791634): krev interaction trapped protein 1 [K17705]
* PDCD10 (101794679): programmed cell death protein 10 [K18269]
* SMURF2 (101803883): E3 ubiquitin-protein ligase SMURF2 isoform X2 [K04678; EC 2.3.2.26]
* SMURF1 (101801328): E3 ubiquitin-protein ligase SMURF1 isoform X1 [K04678; EC 2.3.2.26]
* RAP1A (101800296): ras-related protein Rap-1A [K04353]
* RAP1B (101789925): ras-related protein Rap-1b [K07836]
* RADIL (101789850): LOW QUALITY PROTEIN: ras-associating and dilute domain-containing protein [K26418]
* ARHGAP29 (101801071): rho GTPase-activating protein 29 isoform X4 [K20644]
* ROCK1 (101797330): rho-associated protein kinase 1 isoform X1 [K04514; EC 2.7.11.39]
* ROCK2 (101792620): rho-associated protein kinase 2 isoform X1 [K17388; EC 2.7.11.39]
* MYL2 (119718633): myosin regulatory light chain 2, ventricular/cardiac muscle isoform isoform X1 [K10351]
* MYL9 (101799368): myosin regulatory light polypeptide 9 [K12755]
* MYL10 (101803605): myosin regulatory light chain 10 [K12756]
* 101795371: myosin regulatory light chain 2, smooth muscle minor isoform isoform X1 [K12757]
* 113842832: myosin regulatory light polypeptide 9 [K12757]
